# Nicotinate and nicotinamide metabolism - Varroa jacobsoni
KEGG pathway vja00760
Organism: Varroa jacobsoni (Eukaryotes > Animals > other Arthropods > Chelicerates)
Derived from the reference map by orthology, which does not show that the pathway is active here.
Class: Metabolism > Metabolism of cofactors and vitamins

[NAD biosynthesis, aspartate => quinolinate => NAD (module M00115, partly present)]
1. L-Aspartate => Iminoaspartate. L-Aspartate + NAD+ <=> Iminoaspartate + NADH + H+ (R07410, EC 1.4.1.21). Catalysed by aspartate dehydrogenase: 111266911. Alternatively: L-Aspartate + NADP+ <=> Iminoaspartate + NADPH + H+ (R07407, EC 1.4.1.21). Catalysed by aspartate dehydrogenase: 111266911.
2. Iminoaspartate => Quinolinate. Reaction R04292. No gene is listed for this step.
3. Quinolinate => Nicotinate D-ribonucleotide. Nicotinate D-ribonucleotide + Diphosphate + CO2 <=> Quinolinate + 5-Phospho-alpha-D-ribose 1-diphosphate (R03348, EC 2.4.2.19). Catalysed by nicotinate-nucleotide pyrophosphorylase (carboxylating): 111273695.
4. Nicotinate D-ribonucleotide <=> Deamino-NAD+. ATP + Nicotinate D-ribonucleotide <=> Diphosphate + Deamino-NAD+ (R03005, EC 2.7.7.1, 2.7.7.18). Catalysed by nicotinamide mononucleotide adenylyltransferase: Nmnat (111265007).
5. Deamino-NAD+ => NAD+. ATP + Deamino-NAD+ + L-Glutamine + H2O <=> AMP + Diphosphate + NAD+ + L-Glutamate (R00257, EC 6.3.5.1). Catalysed by NAD+ synthase (glutamine-hydrolysing): Nadsyn (111266031).

[Further reactions]
- Nicotinate D-ribonucleotide <=> Nicotinate. Nicotinate D-ribonucleotide + Diphosphate + ADP + Orthophosphate <=> Nicotinate + 5-Phospho-alpha-D-ribose 1-diphosphate + ATP + H2O + H+ (R01724, EC 6.3.4.21). Catalysed by nicotinate phosphoribosyltransferase: Naprt (111259220).
- Nicotinate D-ribonucleotide => Nicotinate D-ribonucleoside. Nicotinate D-ribonucleotide + H2O <=> Nicotinate D-ribonucleoside + Orthophosphate (R03346, EC 3.1.3.5). Catalysed by 5'-nucleotidase: Nt5b (111258684), 111270694; 5'-nucleotidase: 111262425.
- Nicotinate D-ribonucleoside <=> Nicotinate. Nicotinate D-ribonucleoside + Orthophosphate <=> Nicotinate + alpha-D-Ribose 1-phosphate + H+ (R02295, EC 2.4.2.1). Catalysed by purine-nucleoside phosphorylase: 111260900, 111262697.
- Nicotinate D-ribonucleoside => Nicotinate D-ribonucleotide. Nicotinate D-ribonucleotide + ADP <=> Nicotinate D-ribonucleoside + ATP (R03347, EC 2.7.1.173). Catalysed by nicotinamide/nicotinate riboside kinase: 111258768.
- NAD+ => Nicotinamide. NAD+ + H2O <=> Nicotinamide + ADP-ribose (R00102, EC 3.2.2.6). Catalysed by NAD(+) hydrolase SARM1: Sarm (111263753).
- Nicotinamide => 1-Methylnicotinamide. S-Adenosyl-L-methionine + Nicotinamide + H+ <=> S-Adenosyl-L-homocysteine + 1-Methylnicotinamide (R01269, EC 2.1.1.1). Catalysed by nicotinamide N-methyltransferase: 111266180.
- Nicotinamide D-ribonucleotide <=> NAD+. ATP + Nicotinamide D-ribonucleotide <=> Diphosphate + NAD+ (R00137, EC 2.7.7.1, 2.7.7.18). Catalysed by nicotinamide mononucleotide adenylyltransferase: Nmnat.
- NAD+ => NADP+. ATP + NAD+ <=> ADP + NADP+ (R00104, EC 2.7.1.23). Catalysed by NAD+ kinase: 111260841.
- NAD+ => Nicotinamide. NAD+ + Histone N6-acetyl-L-lysine + H2O <=> Nicotinamide + Histone-L-lysine + O-Acetyl-ADP-ribose + H+ (R10633, EC 2.3.1.286). Catalysed by NAD-dependent protein deacetylase sirtuin 1: Sirt1 (111272173); NAD-dependent protein deacetylase sirtuin 2: Sirt2 (111263756); NAD-dependent protein deacetylase sirtuin 5: Sirt4 (111270774); NAD-dependent protein deacetylase sirtuin 6: Sirt6 (111271438).
- NAD+ => Nicotinamide. NAD+ + Protein N6-acetyl-L-lysine + H2O <=> Nicotinamide + Protein lysine + O-Acetyl-ADP-ribose + H+ (R10634, EC 2.3.1.286). Catalysed by NAD-dependent protein deacetylase sirtuin 1: Sirt1; NAD-dependent protein deacetylase sirtuin 2: Sirt2; NAD-dependent protein deacetylase sirtuin 5: Sirt4; NAD-dependent protein deacetylase sirtuin 6: Sirt6.
- Nicotinamide D-ribonucleotide => Nicotinamide-beta-riboside. Nicotinamide D-ribonucleotide + H2O <=> Nicotinamide-beta-riboside + Orthophosphate (R02323, EC 3.1.3.5). Catalysed by 5'-nucleotidase: Nt5b, 111270694; 5'-nucleotidase: 111262425.
- Nicotinamide-beta-riboside <=> Nicotinamide. Nicotinamide-beta-riboside + Orthophosphate <=> Nicotinamide + alpha-D-Ribose 1-phosphate (R02294, EC 2.4.2.1). Catalysed by purine-nucleoside phosphorylase: 111260900, 111262697.
- Nicotinamide-beta-riboside => Nicotinamide D-ribonucleotide. ATP + Nicotinamide-beta-riboside <=> ADP + Nicotinamide D-ribonucleotide (R02324, EC 2.7.1.22). Catalysed by nicotinamide/nicotinate riboside kinase: 111258768.

[Modules complete in this genome]
- NAD biosynthesis, tryptophan => quinolinate => NAD (M00912)
